Organism: Microbacterium caowuchunii. Proteins placed by automatic annotation (unreviewed entries).

Sub-pathway: CO(2) and NH(3) from urea (urease route)
Step 1 of 1: urease (EC 3.5.1.5). Genes: ureB (F6B40_14790, A0A5J6KXA1), ureC (F6B40_14785, A0A5N0T4H4)
  urea + 2 H2O + H(+) = hydrogencarbonate + 2 NH4(+) [RHEA:20557]

Pathway: urea degradation (nitrogen metabolism) in Microbacterium caowuchunii.
